N(7)-methylguanine-tRNA biosynthesis in Sphingomicrobium lutaoense

Class: tRNA modification. Proteins placed by automatic annotation (unreviewed entries).

Member: tRNA (guanine(46)-N(7))-methyltransferase (EC 2.1.1.33). Genes: trmB (FHS50_000251, A0A839YY37)
  guanosine(46) in tRNA + S-adenosyl-L-methionine = N(7)-methylguanosine(46) in tRNA + S-adenosyl-L-homocysteine [RHEA:42708]
